Organism: Photobacterium andalusiense. Proteins placed by automatic annotation (unreviewed entries).

Sub-pathway: formate from pyruvate
Step 1 of 1: formate C-acetyltransferase (EC 2.3.1.54). Genes: pflB_1 (PAND9192_01377, A0A1Y6MDB1), pflB_2 (PAND9192_02248, A0A1Y6MH65)
  formate + acetyl-CoA = pyruvate + CoA [RHEA:11844]

Pathway: pyruvate fermentation (fermentation) in Photobacterium andalusiense.
